EMBL GEMs Meiothermus cerbereus DSM 11376: Pentose phosphate pathway
Organism: Meiothermus cerbereus DSM 11376
7 reactions and 7 genes.
The model file names no subsystems; reactions are grouped by the subsystem or pathway that their identifiers have in BiGG, VMH, KEGG or MetaCyc, so a group may be only a fragment of its pathway.

1. Ribulose 5-phosphate 3-epimerase, EC 5.1.3.1
   D-Ribulose 5-phosphate <=> D-Xylulose 5-phosphate  (cytosol)
   Genes: WP_027876892.1

2. Transketolase, EC 2.2.1.1
   Alpha-D-Ribose 5-phosphate + D-Xylulose 5-phosphate <=> Glyceraldehyde 3-phosphate + Sedoheptulose 7-phosphate  (cytosol)
   Genes: WP_027876689.1 or WP_027876904.1

3. Transaldolase, EC 2.2.1.2
   Glyceraldehyde 3-phosphate + Sedoheptulose 7-phosphate <=> D-Erythrose 4-phosphate + D-Fructose 6-phosphate  (cytosol)
   Genes: WP_027877418.1

4. Sedoheptulose 1,7-bisphosphate D-glyceraldehyde-3-phosphate-lyase, EC 4.1.2.13
   Sedoheptulose 1,7-bisphosphate <=> Dihydroxyacetone phosphate + D-Erythrose 4-phosphate  (cytosol)
   Genes: WP_027876891.1

5. Transketolase, EC 2.2.1.1
   D-Erythrose 4-phosphate + D-Xylulose 5-phosphate <=> D-Fructose 6-phosphate + Glyceraldehyde 3-phosphate  (cytosol)
   Genes: WP_027876689.1 or WP_027876904.1

6. Phosphofructokinase (s7p), EC 2.7.1.11
   ATP + Sedoheptulose 7-phosphate => ADP + H+ + Sedoheptulose 1,7-bisphosphate  (cytosol)
   Genes: WP_027877855.1

7. Sedoheptulose-bisphosphatase, EC 3.1.3.37
   H2O + Sedoheptulose 1,7-bisphosphate => Phosphate + Sedoheptulose 7-phosphate  (cytosol)
   Genes: WP_027876524.1

Genes: WP_027876891.1, WP_027877855.1, WP_027876892.1, WP_027876524.1, WP_027877418.1, WP_027876689.1, WP_027876904.1